Protoheme biosynthesis in Arabis nemorensis

Class: Porphyrin-containing compound metabolism. Proteins placed by automatic annotation (unreviewed entries).

Sub-pathway: protoheme from protoporphyrin-IX
Step 1 of 1: protoporphyrin ferrochelatase (EC 4.98.1.1). Genes: ANE_LOCUS18905 (A0A565C479), ANE_LOCUS27588 (A0A565CUE1)
  heme b + 2 H(+) = protoporphyrin IX + Fe(2+) [RHEA:22584]
